MYB107 targets
Arabidopsis thaliana, PlantRegMap

Transcription factor gene: AT3G02940
Family: MYB
Product: myb domain protein 107
Method: promoter motif matches that lie in conserved elements or pass the FunTFBS conservation filter

Targets with a functional binding site (FunTFBS) (28):
ACLA-1, ADT4, APK, AT1G09440, AT1G10790, AT1G25472, AT2G04400, AT2G28426, AT2G45300, AT3G02910, AT3G04780, AT3G06390, AT4G10940, AT4G22560, AT4G22870, CB5-C, CESA2, cICDH, CRF12, CYP83A1, CYP83B1, EMB3119, FBA8, HB-3, MAT3,
MEE32, UNE18, WRKY45

Targets with a motif in a conserved element (199):
4CL1, ABCG2, ABCG26, ABCG6, ABCG7, ABCI20, ACA2, ACO1, ADK1, ADK2, ADT5, ALDH3I1, AMP1, APC2, ARPN, ASPGB1, AT1G01230, AT1G01630, AT1G01890, AT1G07730, AT1G12411, AT1G12460, AT1G14170, AT1G15405, AT1G15410,
AT1G16310, AT1G23710, AT1G24600, AT1G25480, AT1G25510, AT1G28680, AT1G28815, AT1G30320, AT1G47530, AT1G48860, AT1G56320, AT1G61795, AT1G66810, AT1G67060, AT1G67850, AT1G67920, AT1G72230, AT1G73180, AT1G80360, AT1G80520, AT2G03505, AT2G07718, AT2G07719, AT2G15300, AT2G17990,
AT2G21100, AT2G23910, AT2G25169, AT2G29600, AT2G32110, AT2G32179, AT2G36290, AT2G36510, AT2G38600, AT2G41170, AT2G43420, AT2G43800, AT3G03150, AT3G03160, AT3G03550, AT3G07460, AT3G07470, AT3G07480, AT3G08630, AT3G11490, AT3G11560, AT3G12540, AT3G20390, AT3G20898, AT3G22600,
AT3G23145, AT3G43110, AT3G48450, AT3G49320, AT3G57630, AT3G61550, AT4G10030, AT4G22190, AT4G30470, AT4G34960, AT4G36988, AT4G38080, AT4G39530, AT5G02280, AT5G05985, AT5G06790, AT5G08250, AT5G10525, AT5G11650, AT5G11880, AT5G12300, AT5G13900, AT5G17010, AT5G17210, AT5G19090,
AT5G22020, AT5G24760, AT5G24810, AT5G38314, AT5G46600, AT5G46810, AT5G50370, AT5G50560, AT5G50660, AT5G51812, AT5G53451, AT5G63300, AT5G66120, AT5G66815, ATMG00220, ATMG00590, ATMG00610, ATMG00660, ATMG01320, ATRAD17, BBX19, BOU, CAC1, CAD5, CB5-B,
CB5-E, ccmFN1, CCoAOMT1, CCR1, CCR2, CHIL, CINV1, CIPK18, ckl3, CLE2, CSLC5, CYP98A3, DML2, EMB1144, FTSZ1-1, GCL2, GGP1, GH9C3, GID1C, GLDP1, GLN1;4, GolS3, HAF2, HCT, HEC3,
HSF4, HSP23.6-MITO, IMPA-7, KCS10, KTI1, LAC1, LAC11, LAX3, MIR171c, MIRO3, MLO11, MTHFR2, MYB42, MYB80, MYB84, MYB85, NAC2, NHO1, OFP17, PAL1, PAP22, PELPK1, PMI1, PRA1.A2, RALFL32,
REME1, RHD2, RHS16, rpl22, RR16, RTFL19, scpl10, SGP1, SK2, SOS5, STS, TCP20, TO2, TRA2, TSB2, UBC19, UXS6, VEL2, WRKY15, WRKY24, XTH24, ZAT6, ZF3, ZTL
